L-arginine biosynthesis in Chryseobacterium elymi

Class: Amino-acid biosynthesis. Proteins placed by automatic annotation (unreviewed entries).

Sub-pathway: N(2)-acetyl-L-ornithine from L-glutamate
Step 2 of 4: acetylglutamate kinase (EC 2.7.2.8). Genes: argB (DRF60_07780, A0A3D9DMH2)
  N-acetyl-L-glutamate + ATP = N-acetyl-L-glutamyl 5-phosphate + ADP [RHEA:14629]
Step 3 of 4: N-acetyl-gamma-glutamyl-phosphate reductase (EC 1.2.1.38). Genes: argC (DRF60_07765, A0A3D9DMC8)
  N-acetyl-L-glutamate 5-semialdehyde + phosphate + NADP(+) = N-acetyl-L-glutamyl 5-phosphate + NADPH + H(+) [RHEA:21588]

Sub-pathway: carbamoyl phosphate from bicarbonate
Step 1 of 1: carbamoyl-phosphate synthase (glutamine-hydrolyzing) (EC 6.3.5.5). Genes: carA (DRF60_07805, A0A3D9DMG4)
  hydrogencarbonate + L-glutamine + 2 ATP + H2O = carbamoyl phosphate + L-glutamate + 2 ADP + phosphate + 2 H(+) [RHEA:18633]
  L-glutamine + H2O = L-glutamate + NH4(+) [RHEA:15889]
Step 1 of 1: carbamoyl-phosphate synthase (glutamine-hydrolyzing) (EC 6.3.5.5); carbamoyl-phosphate synthase (ammonia) (EC 6.3.4.16). Genes: carB (DRF60_07815, A0A3D9DMD8)
  hydrogencarbonate + L-glutamine + 2 ATP + H2O = carbamoyl phosphate + L-glutamate + 2 ADP + phosphate + 2 H(+) [RHEA:18633]
  hydrogencarbonate + NH4(+) + 2 ATP = carbamoyl phosphate + 2 ADP + phosphate + 2 H(+) [RHEA:18029]

Sub-pathway: L-arginine from L-ornithine and carbamoyl phosphate
Step 3 of 3: argininosuccinate lyase (EC 4.3.2.1). Genes: argH (DRF60_07790, A0A3D9DMC3)
  2-(N(omega)-L-arginino)succinate = fumarate + L-arginine [RHEA:24020]

Not placed at a step:
Member: N-succinylornithine carbamoyltransferase (EC 2.1.3.11). Genes: argF' (DRF60_07775, A0A3D9DMG0)
  N(2)-succinyl-L-ornithine + carbamoyl phosphate = N(2)-succinyl-L-citrulline + phosphate + H(+) [RHEA:25884]
Other members. Genes: argG (DRF60_07760, A0A3D9DMJ2)
